Protein homeostasis > protein quality control > plastidial Hsp70 chaperone system > nucleotide exchange factor (CGE)
Saccharum spontaneum, MapMan bin assignment (PLAZA 5.0)

Identifier: 19.1.4.3
Parent bin: Protein homeostasis > protein quality control > plastidial Hsp70 chaperone system

Genes assigned to this bin (8):
- Sspon.04G0024720-2C
- Sspon.04G0008450-1A
- Sspon.05G0011300-2B
- Sspon.05G0011300-4D
- Sspon.05G0011300-1A
- Sspon.04G0024720-3D
- Sspon.04G0024720-1B
- Sspon.05G0011300-3C
